Pathway: Nonribosomal peptide structures - Dermabacter jinjuensis
KEGG pathway djj01054
Organism: Dermabacter jinjuensis (Prokaryotes > Bacteria > Actinomycetota > Dermabacter)
Genes are placed on KEGG's reference pathway by orthology. The organism may not use every step.
Class: Metabolism > Metabolism of terpenoids and polyketides

[Genes]
COP05_06870: aspartate racemase [K01779; EC 5.1.1.13]
